Nitrogen metabolism in Bartonella rochalimae ATCC BAA 1498
Subsystem of EMBL GEMs Bartonella rochalimae ATCC BAA 1498, a genome-scale metabolic model of Bartonella rochalimae ATCC BAA 1498. It holds 6 reactions and 3 genes.
The model file names no subsystems; reactions are grouped by the subsystem or pathway that their identifiers have in BiGG, VMH, KEGG or MetaCyc, so a group may be only a fragment of its pathway.

1. Allantoinase, EC 3.5.2.5
   Allantoin + H2O -> Allantoate + H+  (cytosol)
   Genes: WP_035007230.1

2. GLYCL 2, EC 2.1.2.10
   CO2 + 5,10-Methylenetetrahydrofolate + NADH + Ammonium -> Glycine + NAD+ + 5,6,7,8-Tetrahydrofolate  (cytosol)
   Genes: WP_035007192.1

3. Carboxylic acid dissociation
   CO2 + H2O <-> Carbonic acid  (cytosol)
   Genes: WP_035006758.1

4. Nitrate reductase (Ubiquinol-8)
   Ubiquinol-8 [cytosol] + Nitrate [periplasm] -> Ubiquinone-8 [cytosol] + H2O [periplasm] + Nitrite [periplasm]

5. Nitrite Reductase (Ubiquinole-8, periplasm)
   3 Ubiquinol-8 [cytosol] + 2 H+ [periplasm] + Nitrite [periplasm] -> 3 Ubiquinone-8 [cytosol] + 2 H2O [periplasm] + Ammonium [periplasm]

6. Ureidoglycolate hydrolase, EC 3.5.3.19
   2 H+ + H2O + (-)-Ureidoglycolate -> CO2 + Glyoxylate + 2 Ammonium  (cytosol)

Genes: WP_035007230.1, WP_035007192.1, WP_035006758.1